Lipoprotein biosynthesis (diacylglyceryl transfer) in Cryobacterium suzukii

Class: Protein modification. Proteins placed by automatic annotation (unreviewed entries).

Member: phosphatidylglycerol--prolipoprotein diacylglyceryl transferase (EC 2.5.1.145). Genes: lgt (E3T39_02995, A0A4R9AKB7)
  L-cysteinyl-[prolipoprotein] + a 1,2-diacyl-sn-glycero-3-phospho-(1'-sn-glycerol) = an S-1,2-diacyl-sn-glyceryl-L-cysteinyl-[prolipoprotein] + sn-glycerol 1-phosphate + H(+) [RHEA:56712]
